Organism: Brevinema andersonii. Proteins placed by automatic annotation (unreviewed entries).

Sub-pathway: D-alanine from L-alanine
Step 1 of 1: alanine racemase (EC 5.1.1.1). Genes: SAMN02745150_01064 (A0A1I1EI17)
  L-alanine = D-alanine [RHEA:20249]

Pathway: D-alanine biosynthesis (amino-acid biosynthesis) in Brevinema andersonii.
